Glycolysis in Zygotorulaspora mrakii

Class: Carbohydrate degradation. Proteins placed by automatic annotation (unreviewed entries).

Sub-pathway: D-glyceraldehyde 3-phosphate and glycerone phosphate from D-glucose
Step 1 of 4: hexokinase (EC 2.7.1.1). Genes: HG535_0G05140 (A0A7H9B7D6)
  a D-hexose + ATP = a D-hexose 6-phosphate + ADP + H(+) [RHEA:22740]
  D-fructose + ATP = D-fructose 6-phosphate + ADP + H(+) [RHEA:16125]
Step 2 of 4: glucose-6-phosphate isomerase (EC 5.3.1.9). Genes: pgi (HG535_0A05670, A0A7H9AWF2)
  alpha-D-glucose 6-phosphate = beta-D-fructose 6-phosphate [RHEA:11816]
Step 3 of 4: 6-phosphofructokinase (EC 2.7.1.11). Genes: HG535_0A07030 (A0A7H9AWW2), HG535_0E01040 (A0A7H9B316)
  beta-D-fructose 6-phosphate + ATP = beta-D-fructose 1,6-bisphosphate + ADP + H(+) [RHEA:16109]
Step 4 of 4: fructose-bisphosphate aldolase (EC 4.1.2.13). Genes: HG535_0C05340 (A0A7H9B0M9)
  beta-D-fructose 1,6-bisphosphate = D-glyceraldehyde 3-phosphate + dihydroxyacetone phosphate [RHEA:14729]

Sub-pathway: D-glyceraldehyde 3-phosphate from glycerone phosphate
Step 1 of 1: triose-phosphate isomerase (EC 5.3.1.1). Genes: HG535_0A03500 (A0A7H9AW01)
  D-glyceraldehyde 3-phosphate = dihydroxyacetone phosphate [RHEA:18585]

Sub-pathway: pyruvate from D-glyceraldehyde 3-phosphate
Step 1 of 5: glyceraldehyde-3-phosphate dehydrogenase (phosphorylating) (EC 1.2.1.12); glyceraldehyde-3-phosphate dehydrogenase (NAD(P)(+)) (phosphorylating) (EC 1.2.1.59). Genes: HG535_0B00350 (A0A7H9AXW6), HG535_0G01850 (A0A7H9B6J1)
  D-glyceraldehyde 3-phosphate + phosphate + NAD(+) = (2R)-3-phospho-glyceroyl phosphate + NADH + H(+) [RHEA:10300]
Step 3 of 5: phosphoglycerate mutase (2,3-diphosphoglycerate-dependent) (EC 5.4.2.11); phosphoglycerate mutase (2,3-diphosphoglycerate-independent) (EC 5.4.2.12). Genes: HG535_0A04840 (A0A7H9AWD7), HG535_0C02660 (A0A7H9B0M7)
  (2R)-2-phosphoglycerate = (2R)-3-phosphoglycerate [RHEA:15901]
Step 4 of 5: phosphopyruvate hydratase (EC 4.2.1.11). Genes: HG535_0E00810 (A0A7H9B3C8)
  (2R)-2-phosphoglycerate = phosphoenolpyruvate + H2O [RHEA:10164]
Step 5 of 5: pyruvate kinase (EC 2.7.1.40). Genes: HG535_0E02500 (A0A7H9B418)
  pyruvate + ATP = phosphoenolpyruvate + ADP + H(+) [RHEA:18157]

Not placed at a step:
Other members. Genes: HG535_0A00500 (A0A7H9AVB8), HG535_0E01730 (A0A7H9B539)
